Secondary transporters in Lactobacillus spicheri DSM 15429
Subsystem of EMBL GEMs Lactobacillus spicheri DSM 15429, a genome-scale metabolic model of Lactobacillus spicheri DSM 15429. It holds 3 reactions and 1 gene.
The model file names no subsystems; reactions are grouped by the subsystem or pathway that their identifiers have in BiGG, VMH, KEGG or MetaCyc, so a group may be only a fragment of its pathway.

1. Chorismate transport inout via proton symport
   H+ [extracellular space] + Chorismate [extracellular space] <-> Chorismate [cytosol] + H+ [cytosol]

2. 2-dehydro-3-deoxy-D-gluconate transport via proton symport, reversible
   2-Dehydro-3-deoxy-D-gluconate [extracellular space] + H+ [extracellular space] <-> 2-Dehydro-3-deoxy-D-gluconate [cytosol] + H+ [cytosol]

3. D sorbitol transport in via proton symport
   H+ [extracellular space] + D-Sorbitol [extracellular space] -> H+ [cytosol] + D-Sorbitol [cytosol]
   Genes: WP_056963929.1